NAD(+) biosynthesis in Rheinheimera tangshanensis

Class: Cofactor biosynthesis. Proteins placed by automatic annotation (unreviewed entries).

Sub-pathway: iminoaspartate from L-aspartate (oxidase route)
Step 1 of 1: L-aspartate oxidase (EC 1.4.3.16). Genes: nadB (FU839_14845, A0A5C8LUB8)
  L-aspartate + O2 = iminosuccinate + H2O2 [RHEA:25876]

Sub-pathway: quinolinate from L-kynurenine
Step 2 of 3: kynureninase (EC 3.7.1.3). Genes: kynU (FU839_08200, A0A5C8M0C7)
  L-kynurenine + H2O = anthranilate + L-alanine + H(+) [RHEA:16813]
  3-hydroxy-L-kynurenine + H2O = 3-hydroxyanthranilate + L-alanine + H(+) [RHEA:25143]

Sub-pathway: quinolinate from iminoaspartate
Step 1 of 1: quinolinate synthase (EC 2.5.1.72). Genes: nadA (FU839_07645, A0A5C8M253)
  iminosuccinate + dihydroxyacetone phosphate = quinolinate + phosphate + 2 H2O + H(+) [RHEA:25888]

Sub-pathway: nicotinate D-ribonucleotide from quinolinate
Step 1 of 1: nicotinate-nucleotide diphosphorylase (carboxylating) (EC 2.4.2.19). Genes: nadC (FU839_05750, A0A5C8M4P6)
  nicotinate beta-D-ribonucleotide + CO2 + diphosphate = quinolinate + 5-phospho-alpha-D-ribose 1-diphosphate + 2 H(+) [RHEA:12733]

Sub-pathway: deamido-NAD(+) from nicotinate D-ribonucleotide
Step 1 of 1: nicotinate-nucleotide adenylyltransferase (EC 2.7.7.18). Genes: nadD (FU839_16020, A0A5C8LTN6)
  nicotinate beta-D-ribonucleotide + ATP + H(+) = deamido-NAD(+) + diphosphate [RHEA:22860]

Sub-pathway: NAD(+) from deamido-NAD(+) (L-Gln route)
Step 1 of 1: NAD(+) synthase (glutamine-hydrolyzing) (EC 6.3.5.1). Genes: nadE (FU839_09115, A0A5C8LVH7)
  deamido-NAD(+) + L-glutamine + ATP + H2O = L-glutamate + AMP + diphosphate + NAD(+) + H(+) [RHEA:24384]
